# External stimuli response > light > UV-A/blue light > zeitlupe-mediated photoperception > regulator protein (GIGANTEA)

Organism: Oropetium thomaeum
Source: MapMan bin assignment (PLAZA 5.0)

Genes assigned to this bin (1):
- Ot_Chr3_g07316

Identifier: 26.1.2.3.2
Parent bin: External stimuli response > light > UV-A/blue light > zeitlupe-mediated photoperception
